Fatty acid beta-oxidation in Paenibacillus albus

Class: Lipid metabolism. Proteins placed by automatic annotation (unreviewed entries).

Member: 3-hydroxyacyl-CoA dehydrogenase (EC 1.1.1.35). Genes: EJC50_07060 (A0A3Q8XB72)
  a (3S)-3-hydroxyacyl-CoA + NAD(+) = a 3-oxoacyl-CoA + NADH + H(+) [RHEA:22432]
